One subsystem of Gut microbiome atlas model msp_1367, a genome-scale metabolic model of unclassified Anaeroplasmataceae (metagenomic species pangenome msp_1367): 17 reactions.
The model file names no subsystems; reactions are grouped by the subsystem or pathway that their identifiers have in BiGG, VMH, KEGG or MetaCyc, so a group may be only a fragment of its pathway.

- ATP + H+ + L-Tyrosine + tRNA(Tyr) => PPi + AMP + L-Tyrosyl-tRNA(Tyr) in the cytosol. L-Tyrosine:tRNA(Tyr) ligase (AMP-forming) (EC 6.1.1.1), no gene assigned.
- ATP + L-Alanine + H+ + tRNA(Ala) => PPi + AMP + L-Alanyl-tRNA in the cytosol. L-Alanine:tRNA(Ala) ligase (AMP-forming) (EC 6.1.1.7), no gene assigned.
- ATP + L-Arginine + H+ + tRNA(Arg) => PPi + AMP + L-Arginyl-tRNA in the cytosol. L-Arginine:tRNA(Arg) ligase (AMP-forming) (EC 6.1.1.19), no gene assigned.
- ATP + H+ + L-Asparagine + tRNA(Asn) => PPi + AMP + Asn-tRNA(Asn) in the cytosol. L-Asparagine:tRNA(Asn) ligase (AMP-forming) (EC 6.1.1.22), no gene assigned.
- ATP + H+ + L-Cysteine + tRNA(Cys) => PPi + AMP + L-Cysteinyl-tRNA(Cys) in the cytosol. L-Cysteine:tRNA(Cys) ligase (AMP-forming) (EC 6.1.1.16), no gene assigned.
- ATP + Glycine + H+ + tRNA(Gly) => PPi + AMP + Glycyl-tRNA(Gly) in the cytosol. Glycine:tRNA(Gly) ligase (AMP-forming) (EC 6.1.1.14), no gene assigned.
- ATP + H+ + L-Histidine + tRNA(His) => PPi + AMP + L-Histidyl-tRNA(His) in the cytosol. L-Histidine:tRNA(His) ligase (AMP-forming) (EC 6.1.1.21), no gene assigned.
- ATP + H+ + L-Isoleucine + tRNA(Ile) => PPi + AMP + L-Isoleucyl-tRNA(Ile) in the cytosol. L-Isoleucine:tRNA(Ile) ligase (AMP-forming) (EC 6.1.1.5), no gene assigned.
- ATP + H+ + L-Leucine + tRNA(Leu) => PPi + AMP + L-Leucyl-tRNA in the cytosol. L-Leucine:tRNA(Leu) ligase (AMP-forming) (EC 6.1.1.4), no gene assigned.
- ATP + L-Methionine + H+ + tRNA(Met) => PPi + AMP + L-Methionyl-tRNA in the cytosol. L-Methionine:tRNAMet ligase (AMP-forming) (EC 6.1.1.10), no gene assigned.
- ATP + L-Phenylalanine + H+ + tRNA(Phe) => PPi + AMP + L-Phenylalanyl-tRNA(Phe) in the cytosol. L-Phenylalanine:tRNA(Ala) ligase (AMP-forming) (EC 6.1.1.20), no gene assigned.
- ATP + H+ + L-Proline + tRNA(Pro) => PPi + AMP + L-Prolyl-tRNA(Pro) in the cytosol. L-Proline:tRNA(Pro) ligase (AMP-forming) (EC 6.1.1.15), no gene assigned.
- ATP + L-Serine + tRNA(Ser) => PPi + AMP + L-Seryl-tRNA(Ser) in the cytosol. L-Serine:tRNA(Ser) ligase (AMP-forming) (EC 6.1.1.11), no gene assigned.
- ATP + L-Threonine + tRNA(Thr) => PPi + AMP + L-Threonyl-tRNA(Thr) in the cytosol. L-Threonine:tRNA(Thr) ligase (AMP-forming) (EC 6.1.1.3), no gene assigned.
- ATP + L-Tryptophan + H+ + tRNA(Trp) => PPi + AMP + L-Tryptophanyl-tRNA(Trp) in the cytosol. L-Tryptophan -tRNA(Trp) ligase (AMP-forming) (EC 6.1.1.2), no gene assigned.
- ATP + H+ + L-Valine + tRNA(Val) => PPi + AMP + L-Valyl-tRNA(Val) in the cytosol. L-Valine:tRNAVal ligase (AMP-forming) (EC 6.1.1.9), no gene assigned.
- ATP + L-Aspartate + H+ + tRNA(Asp) => PPi + AMP + L-Aspartyl-tRNA(Asp) in the cytosol. L-Aspartate:tRNA(Asp) ligase (AMP-forming) (EC 6.1.1.12, 6.1.1.23), no gene assigned.

Subsystem: Aminoacyl-tRNA biosynthesis